# Vasculitis of the Skin

Organism: Mus musculus
Source: Rat Genome Database disease ontology annotations
Evidence codes: ISO sequence orthology

Inflammation of the blood vessels in the skin.

Genes annotated directly (1):
- Ccl2 (C-C motif chemokine ligand 2): susceptibility, ISO PMID:11844145

Identifier: DOID:9003779
Synonyms: Cutaneous vasculitis
Parent terms: is a vasculitis
